Organism: Marchantia polymorpha
Source: MapMan bin assignment (MapMan store resource 538)

Genes assigned to this bin (1):
- mapoly0105s0005

MapMan bin: Vesicle trafficking > endocytic trafficking > ESCRT-mediated sorting > regulatory protein (ISTL)
Identifier: 22.3.1.5
Parent bin: Vesicle trafficking > endocytic trafficking > ESCRT-mediated sorting
